Glycolysis / Gluconeogenesis in Streptacidiphilus rugosus AM 16
Subsystem of EMBL GEMs Streptacidiphilus rugosus AM 16, a genome-scale metabolic model of Streptacidiphilus rugosus AM 16. It holds 20 reactions and 33 genes.
The model file names no subsystems; reactions are grouped by the subsystem or pathway that their identifiers have in BiGG, VMH, KEGG or MetaCyc, so a group may be only a fragment of its pathway.

1. Alcohol dehydrogenase (ethanol, NADP), EC 1.1.1.1, 1.1.1.184, 1.1.1.2
   Ethanol + NADP+ <=> Acetaldehyde + H+ + NADPH  (cytosol)
   Genes: WP_037600000.1 or WP_037606063.1

2. Enolase, EC 4.2.1.11
   D-Glycerate 2-phosphate <=> H2O + Phosphoenolpyruvate  (cytosol)
   Genes: WP_037608108.1

3. Pyruvate kinase, EC 2.7.1.40
   ADP + H+ + Phosphoenolpyruvate => ATP + Pyruvate  (cytosol)
   Genes: WP_037604707.1 or WP_037605096.1

4. Pyruvate dehydrogenase, EC 2.3.1.12
   CoA + NAD+ + Pyruvate => Acetyl-CoA + CO2 + NADH  (cytosol)
   Genes: WP_037601438.1 and WP_037605084.1 and WP_037605358.1

5. Fructose-bisphosphate aldolase, EC 4.1.2.13
   D-Fructose 1,6-bisphosphate <=> Dihydroxyacetone phosphate + Glyceraldehyde 3-phosphate  (cytosol)
   Genes: WP_037601205.1

6. Triose-phosphate isomerase, EC 5.3.1.1
   Dihydroxyacetone phosphate <=> Glyceraldehyde 3-phosphate  (cytosol)
   Genes: WP_037607332.1 or WP_037607333.1

7. Glyceraldehyde-3-phosphate dehydrogenase, EC 1.2.1.59
   Glyceraldehyde 3-phosphate + NAD+ + Phosphate <=> 3-Phospho-D-glyceroyl phosphate + H+ + NADH  (cytosol)
   Genes: WP_037607107.1 or WP_037607334.1

8. Glyceraldehyde-3-phosphate dehydrogenase (NAD(P)+) (phosphorylating), EC 1.2.1.59
   3-Phospho-D-glyceroyl phosphate + H+ + NADPH => Glyceraldehyde 3-phosphate + NADP+ + Phosphate  (cytosol)
   Genes: WP_037607060.1

9. Phosphoglycerate kinase, EC 2.7.2.3
   3-Phospho-D-glycerate + ATP <=> 3-Phospho-D-glyceroyl phosphate + ADP  (cytosol)
   Genes: WP_037607333.1

10. Fructose-bisphosphatase, EC 3.1.3.11
   D-Fructose 1,6-bisphosphate + H2O => D-Fructose 6-phosphate + Phosphate  (cytosol)
   Genes: WP_037607369.1 or WP_037608003.1

11. Glucose-6-phosphate isomerase, EC 5.3.1.9
   D-Glucose 6-phosphate <=> D-Fructose 6-phosphate  (cytosol)
   Genes: WP_037606686.1

12. Glycine-cleavage complex, EC 1.8.1.4
   NAD+ + Dihydrolipolprotein => H+ + NADH + Lipoylprotein  (cytosol)
   Genes: WP_037605549.1 and WP_037605637.1

13. Hexokinase (D-glucose:ATP), EC 2.7.1.2
   ATP + D-Glucose => ADP + D-Glucose 6-phosphate + H+  (cytosol)
   Genes: WP_037604831.1 or WP_037607139.1 or WP_051943395.1 or WP_051944009.1

14. PEPCK re, EC 4.1.1.32
   GTP + Oxaloacetate => CO2 + GDP + Phosphoenolpyruvate  (cytosol)
   Genes: WP_037610927.1

15. Phosphoglycerate mutase, EC 5.4.2.12
   D-Glycerate 2-phosphate <=> 3-Phospho-D-glycerate  (cytosol)
   Genes: WP_037605165.1 or WP_037607232.1 or WP_037608438.1 or WP_051942843.1

16. 1,4-alpha-glucan branching enzyme (glycogen -> bglycogen), EC 2.4.1.18
   Glycogen => Branching glycogen  (cytosol)
   Genes: WP_037610778.1

17. Glycogen debranching enzyme (bglycogen -> glycogen), EC 2.4.1.18
   Branching glycogen => Glycogen  (cytosol)
   Genes: WP_037609898.1 or WP_037610771.1

18. Glycogen phosphorylase
   Glycogen + Phosphate => D-Glucose 1-phosphate  (cytosol)
   Genes: WP_037607694.1 or WP_037610778.1

19. Glucose-1-phosphate adenylyltransferase, EC 2.7.7.27
   ATP + D-Glucose 1-phosphate + H+ => ADPglucose + Diphosphate  (cytosol)
   Genes: WP_037601174.1

20. Glycogen synthase (ADPGlc), EC 2.4.1.21
   ADPglucose => ADP + Glycogen + H+  (cytosol)